Organism: Paenalicyclobacillus ferrooxydans. Proteins placed by automatic annotation (unreviewed entries).

Member: purine-nucleoside phosphorylase (EC 2.4.2.1). Genes: AN477_05020 (A0A0P9CYR5)
  a purine D-ribonucleoside + phosphate = a purine nucleobase + alpha-D-ribose 1-phosphate [RHEA:19805]

Pathway: purine nucleoside salvage (purine metabolism) in Paenalicyclobacillus ferrooxydans.
